4-hydroxyphenylacetate degradation in Paraburkholderia panacisoli

Class: Aromatic compound metabolism. Proteins placed by automatic annotation (unreviewed entries).

Other members. Genes: hpaC (FVF58_44940, A0A5B0G8K4), hpaC (FVF58_13075, A0A5B0HAU0)
